Arginine degradation

Organism: Cucumis sativus
Source: Plant Reactome R-CSA-1119289; GO: obsolete L-arginine catabolic process to proline via ornithine (GO:0010121)

Inferred computationally, by protein orthology, from the curated rice pathway; names of forms and residue numbers follow that pathway's proteins.

Parent pathway: Amino acid biosynthesis

Steps, following the curated links (steps without a link are placed after those that make their inputs):

1. Conversion of arginine to ornithine
Inputs: H2O + L-Arg
Outputs: Urea + L-Orn
Compartment: mitochondrial matrix
Catalyst: LOC101207674, arginase activity (EC 3.5.3.1)
Where:
  L-Arg = L-argininium(1+)
  L-Orn = L-ornithinium(1+)
Next: step 2

2. Conversion of ornithine to glutamate g-semialdehyde
Inputs: L-Orn + 2OG
Outputs: L-Glu5S + L-Glu
Compartment: mitochondrial matrix
Catalyst: LOC101206436, L-ornithine transaminase activity (EC 2.6.1.13)
Where:
  2OG = 2-oxoglutarate(2-)
  L-Glu5S = L-glutamic 5-semialdehyde zwitterion
  L-Glu = L-glutamate(1-)

3. Conversion of P5C to L-Pro
Inputs: 1PYR-5COOH + NAD(P)H + H+
Outputs: L-Pro + NAD(P)+
Compartment: cytosol
Catalyst: LOC101203976, pyrroline-5-carboxylate reductase activity (EC 1.5.1.2)
Where:
  1PYR-5COOH = (S)-1-pyrroline-5-carboxylate
  L-Pro = L-proline zwitterion

4. Conversion of P5C to glutamate
Inputs: 1PYR-5COOH + NAD+
Outputs: NADH + H+ + L-Glu
Compartment: mitochondrial matrix
Catalyst: LOC101214440, L-glutamate gamma-semialdehyde dehydrogenase (NAD+) activity (EC 1.2.1.88)

Genes (4): LOC101203976, LOC101206436, LOC101207674, LOC101214440